# 26 > 5 > 1 > 4 > 1

Organism: Solanum tuberosum
Source: MapMan bin assignment (Mercator4 v7, UniTato)

Genes assigned to this bin (1):
- Soltu.DM.02G032970

Identifier: 26.5.1.4.1
Parent bin: 26 > 5 > 1 > 4
